Organism: Nestor notabilis. Proteins placed by automatic annotation (unreviewed entries).

Sub-pathway: CTP from UDP
Step 2 of 2: CTP synthase (glutamine hydrolyzing) (EC 6.3.4.2). Genes: N333_04823 (A0A091SCN7)
  UTP + L-glutamine + ATP + H2O = CTP + L-glutamate + ADP + phosphate + 2 H(+) [RHEA:26426]

Pathway: CTP biosynthesis via de novo pathway (pyrimidine metabolism) in Nestor notabilis.
